Glycosylphosphatidylinositol-anchor biosynthesis in Azotobacter chroococcum NCIMB 8003

Class: Glycolipid biosynthesis. Proteins placed by automatic annotation (unreviewed entries).

Other members. Genes: Achr_7060 (A0A0C4WM30)
